Pathway: Toluene degradation - Serinicoccus hydrothermalis
KEGG pathway serj00623
Organism: Serinicoccus hydrothermalis (Prokaryotes > Bacteria > Actinomycetota > Serinicoccus)
Genes are placed on KEGG's reference pathway by orthology. The organism may not use every step.
Class: Metabolism > Xenobiotics biodegradation and metabolism

## Reactions
* 3-Cresol => 2,3-Dihydroxytoluene. 3-Cresol + Oxygen + NADPH + H+ <=> 2,3-Dihydroxytoluene + NADP+ + H2O (R03566, EC 1.14.13.7). Catalysed by phenol 2-monooxygenase (NADPH): SGUI_0719.
* 2-Chloro-5-methylmaleylacetate => 5-Methylmaleylacetate. 2-Chloro-5-methylmaleylacetate + NADH + H+ <=> 5-Methylmaleylacetate + NAD+ + Hydrochloric acid (R09223, EC 1.3.1.32). Catalysed by maleylacetate reductase: SGUI_0655.
* 5-Methylmaleylacetate => 2-Methyl-3-oxoadipate. 5-Methylmaleylacetate + NADH + H+ <=> 2-Methyl-3-oxoadipate + NAD+ (R09224, EC 1.3.1.32). Catalysed by maleylacetate reductase: SGUI_0655.
